Organism: Danio rerio

Inferred computationally, by protein orthology, from the curated human pathway; names of forms and residue numbers follow that pathway's proteins.

Steps in order:

Step 1: ERK1/2/5 activate RSK1/2/3
Reaction: Ribosomal protein S6 kinase + 6 ATP → 6 ADP + Phospho-Ribosomal protein S6 kinase
Compartment: nucleoplasm
Enzyme or catalyst: p-ERK1/2/5 dimers, protein serine/threonine kinase activity (EC 2.7.11.-)
Where:
  Ribosomal protein S6 kinase = any of rps6ka2, RPS6KA3 (rps6ka3a)
  Phospho-Ribosomal protein S6 kinase = any of p-4S,T356,T570-RPS6KA2 (rps6ka2), p-4S,T231,T365-RPS6KA3 (rps6ka3a)
  p-4S,T356,T570-RPS6KA2 (rps6ka2): with O-phospho-L-serine at 218, O-phospho-L-serine at 360, O-phospho-L-serine at 377, O-phospho-L-serine at 730, O-phospho-L-threonine at 356, O-phospho-L-threonine at 570
  p-4S,T231,T365-RPS6KA3 (rps6ka3a): with O-phospho-L-serine at 227, O-phospho-L-serine at 369, O-phospho-L-serine at 386, O-phospho-L-serine at 715, O-phospho-L-threonine at 231, O-phospho-L-threonine at 365
  p-ERK1/2/5 dimers = any of p-Y185,Y187 MAPK1 dimer, p-T202, Y204 MAPK3 dimer, p-T1218, Y220 MAPK7 dimer
  p-Y185,Y187 MAPK1 dimer = complex of 2 p-T185,Y187-MAPK1 (mapk1)
  p-T185,Y187-MAPK1 (mapk1): with O-phospho-L-threonine at 185, O4'-phospho-L-tyrosine at 187
  p-T202, Y204 MAPK3 dimer = complex of 2 p-T202,Y204-MAPK3 (mapk3)
  p-T202,Y204-MAPK3 (mapk3): with O-phospho-L-threonine at 202, O4'-phospho-L-tyrosine at 204
  p-T1218, Y220 MAPK7 dimer = complex of 2 p-T218,Y221-MAPK7 (mapk7)
  p-T218,Y221-MAPK7 (mapk7): with O-phospho-L-threonine at 219, O4'-phospho-L-tyrosine at 221
References, PMID: 16626623, 12832467
Follows, from another pathway: p-T,Y MAPK dimers translocate to nucleus; ERK5 translocates to the nucleus; Phosphorylated MAPKs translocate into the nucleus
Leads to: step 2

Step 2: RSK1/2/3 phosphorylates CREB at Serine 119
Reaction: creb1b + ATP → ADP + phospho-creb1b
Compartment: nucleoplasm
Enzyme or catalyst: Phospho-Ribosomal protein S6 kinase, protein serine/threonine kinase activity (EC 2.7.11.-)
Where:
  phospho-creb1b: with O-phospho-L-serine at 133
References, PMID: 9770464

Genes (sub-pathways included) (18): creb1b, egfra, grb2a, grb2b, hbegfa, hrasb, kras, mapk1, mapk3, mapk7, mmp13a.2, mmp20b, mmp30, nras, prkcaa, rps6ka2, rps6ka3a, sos1

Name of the pathway: Gastrin-CREB signalling pathway via PKC and MAPK
Reactome R-DRE-881907

Parent pathway: G alpha (q) signalling events
Child pathways:
- EGFR Transactivation by Gastrin

References, PMID: 7491953, 17698287, 10413847